Organism: Pseudomyxococcus hansupus. Proteins placed by automatic annotation (unreviewed entries).

Sub-pathway: iminoaspartate from L-aspartate (oxidase route)
Step 1 of 1: L-aspartate oxidase (EC 1.4.3.16). Genes: A176_002270 (A0A0H4WUT3)
  L-aspartate + O2 = iminosuccinate + H2O2 [RHEA:25876]

Sub-pathway: nicotinate D-ribonucleotide from nicotinate
Step 1 of 1: nicotinate phosphoribosyltransferase (EC 6.3.4.21). Genes: A176_007369 (A0A0H4XQ03)
  5-phospho-alpha-D-ribose 1-diphosphate + nicotinate + ATP + H2O = nicotinate beta-D-ribonucleotide + ADP + phosphate + diphosphate [RHEA:36163]

Sub-pathway: quinolinate from L-kynurenine
Step 1 of 3: kynurenine 3-monooxygenase (EC 1.14.13.9). Genes: kmo (A176_006063, A0A0H4X0A6)
  L-kynurenine + NADPH + O2 + H(+) = 3-hydroxy-L-kynurenine + NADP(+) + H2O [RHEA:20545]
Step 2 of 3: kynureninase (EC 3.7.1.3). Genes: kynU (A176_006062, A0A0H4X6E7)
  L-kynurenine + H2O = anthranilate + L-alanine + H(+) [RHEA:16813]
  3-hydroxy-L-kynurenine + H2O = 3-hydroxyanthranilate + L-alanine + H(+) [RHEA:25143]
Step 3 of 3: 3-hydroxyanthranilate 3,4-dioxygenase (EC 1.13.11.6). Genes: nbaC (A176_006060, A0A0H4X5J7)
  3-hydroxyanthranilate + O2 = (2Z,4Z)-2-amino-3-carboxymuconate 6-semialdehyde [RHEA:17953]

Sub-pathway: quinolinate from iminoaspartate
Step 1 of 1: quinolinate synthase (EC 2.5.1.72). Genes: nadA (A176_004436, A0A0H4WXJ3)
  iminosuccinate + dihydroxyacetone phosphate = quinolinate + phosphate + 2 H2O + H(+) [RHEA:25888]

Sub-pathway: nicotinate D-ribonucleotide from quinolinate
Step 1 of 1: nicotinate-nucleotide diphosphorylase (carboxylating) (EC 2.4.2.19). Genes: A176_002438 (A0A0H4WPV2)
  nicotinate beta-D-ribonucleotide + CO2 + diphosphate = quinolinate + 5-phospho-alpha-D-ribose 1-diphosphate + 2 H(+) [RHEA:12733]

Sub-pathway: deamido-NAD(+) from nicotinate D-ribonucleotide
Step 1 of 1: nicotinate-nucleotide adenylyltransferase (EC 2.7.7.18). Genes: nadD (A176_002723, A0A0H4WQL5)
  nicotinate beta-D-ribonucleotide + ATP + H(+) = deamido-NAD(+) + diphosphate [RHEA:22860]

Sub-pathway: NAD(+) from deamido-NAD(+) (L-Gln route)
Step 1 of 1: NAD(+) synthase (glutamine-hydrolyzing) (EC 6.3.5.1). Genes: nadE (A176_007707, A0A0H4XAT1)
  deamido-NAD(+) + L-glutamine + ATP + H2O = L-glutamate + AMP + diphosphate + NAD(+) + H(+) [RHEA:24384]

Not placed at a step:
Other members. Genes: A176_001366 (A0A0H4WNT8)

Pathway: NAD(+) biosynthesis (cofactor biosynthesis) in Pseudomyxococcus hansupus.
